Organism: Durio zibethinus
Source: MapMan bin assignment (PLAZA 5.0)

Genes assigned to this bin (2):
- Duzib138G1666
- Duzib268G0366

MapMan bin: Secondary metabolism > terpenoids > carotenoid biosynthesis > apocarotenoids > class-CCD1 carotenoid cleavage dioxygenase
Identifier: 9.1.6.3.1
Parent bin: Secondary metabolism > terpenoids > carotenoid biosynthesis > apocarotenoids
